L-glutamate degradation X

Organism: Ruegeria pomeroyi DSS-3
Source: RPOM246200Cyc 24.0 (computationally predicted pathway/genome database)

Identifier: PWY-5766
Pathway class: L-glutamate Degradation
Linked pathways: L-glutamate -> L-glutamine Degradation -> L-arginine Degradation -> L-histidine Degradation -> L-proline Degradation
Evidence: computational

Steps:
1. NAD(P)+ + H2O + L-glutamate <=> NAD(P)H + 2-oxoglutarate + ammonium + H+ (EC 1.4.1.3; GLUTAMATE-DEHYDROGENASE-NADP+-RXN)
   enzyme: glutamate dehydrogenase, encoded by SPO_RS08870

Genes (1): SPO_RS08870
